Organism: Oryza alta
Source: MapMan bin assignment (PLAZA 5.0)

Genes assigned to this bin (1):
- GWHGAZTO003459

MapMan bin: Nucleotide metabolism > pyrimidines > de novo biosynthesis > carbamoyl phosphate synthetase heterodimer > large subunit
Identifier: 6.2.1.1.1
Parent bin: Nucleotide metabolism > pyrimidines > de novo biosynthesis > carbamoyl phosphate synthetase heterodimer
